One subsystem of EMBL GEMs Flammeovirga pacifica WPAGA1, a genome-scale metabolic model of Flammeovirga pacifica WPAGA1: 7 reactions and 2 genes.
The model file names no subsystems; reactions are grouped by the subsystem or pathway that their identifiers have in BiGG, VMH, KEGG or MetaCyc, so a group may be only a fragment of its pathway.

1. 4 hydroxyphenylacetate 3 monooxygenase nadh, EC 1.14.14.9
   H+ + NADH + O2 + 4-Hydroxyphenylacetate → H2O + NAD+ + 3-4-Dihydroxyphenylacetate  (cytosol)
   Genes: WP_052431948.1

2. 3 4 dihydroxyphenylacetate 2 3 dioxygenase, EC 1.13.11.15
   O2 + 3-4-Dihydroxyphenylacetate → H+ + 2-Hydroxy-5-carboxymethylmuconate-Semialdehyde  (cytosol)

3. 4 carboxy 2 hydroxymuconate 6 semialdehyde dehydrogenase, EC 1.2.1.60
   H2O + NAD+ + 2-Hydroxy-5-carboxymethylmuconate-Semialdehyde → 2 H+ + NADH + 5-Carboxymethyl-2-hydroxymuconate  (cytosol)

4. 5 carboxymethyl 2 hydroxymuconate delta isomerase, EC 5.3.3.10
   5-Carboxymethyl-2-hydroxymuconate → 5-Carboxy-2-oxohept-3-enedioate  (cytosol)

5. 5 carboxy 2 oxohept 3 enedioate decarboxylation
   H+ + 5-Carboxy-2-oxohept-3-enedioate → CO2 + 2-Hydroxyhepta-2-4-dienedioate  (cytosol)
   Genes: WP_044225290.1

6. 2hh24dd hydratase
   H2O + 2-Hydroxyhepta-2-4-dienedioate → 4-Hydroxy-2-ketopimelate  (cytosol)

7. 4h2kpi Lyase, EC 4.1.2.52
   4-Hydroxy-2-ketopimelate → Pyruvate + Succinic semialdehyde  (cytosol)

Subsystem: 4 hydroxyphenylacetate catabolism